# Carbon fixation in photosynthetic organisms - Mycoplasmoides gallisepticum CA06_2006.052-5-2P
KEGG pathway mgac00710
Organism: Mycoplasmoides gallisepticum CA06_2006.052-5-2P (Prokaryotes > Bacteria > Mycoplasmatota > Mycoplasmoides)
Derived from the reference map by orthology, which does not show that the pathway is active here.
Class: Metabolism > Energy metabolism

Reductive pentose phosphate cycle (Calvin cycle) (module M00165, partly present):
Step 1: CO2 + D-Ribulose 1,5-bisphosphate => 3-Phospho-D-glycerate. Reaction R00024. No gene is listed for this step.
Step 2: 3-Phospho-D-glycerate => 3-Phospho-D-glyceroyl phosphate. ATP + 3-Phospho-D-glycerate <=> ADP + 3-Phospho-D-glyceroyl phosphate (R01512, EC 2.7.2.3). Catalysed by phosphoglycerate kinase: pgk (HFMG06CAA_2314).
Step 3: 3-Phospho-D-glyceroyl phosphate => D-Glyceraldehyde 3-phosphate. D-Glyceraldehyde 3-phosphate + Orthophosphate + NAD+ <=> 3-Phospho-D-glyceroyl phosphate + NADH + H+ (R01061, EC 1.2.1.12). Catalysed by glyceraldehyde 3-phosphate dehydrogenase (phosphorylating): gapd (HFMG06CAA_2308), HFMG06CAA_4437.
Step 4: D-Glyceraldehyde 3-phosphate <=> Glycerone phosphate (R01015, EC 5.3.1.1). Catalysed by triosephosphate isomerase (TIM): tpiA (HFMG06CAA_4558).
Step 5: D-Glyceraldehyde 3-phosphate + Glycerone phosphate => D-Fructose 1,6-bisphosphate. D-Fructose 1,6-bisphosphate <=> Glycerone phosphate + D-Glyceraldehyde 3-phosphate (R01068, EC 4.1.2.13). Catalysed by fructose-bisphosphate aldolase, class II: fba (HFMG06CAA_5157).
Step 6: D-Fructose 1,6-bisphosphate => D-Fructose 6-phosphate. Reaction R00762. No gene is listed for this step.
Step 7: D-Fructose 6-phosphate + D-Glyceraldehyde 3-phosphate <=> D-Erythrose 4-phosphate + D-Xylulose 5-phosphate (R01067, EC 2.2.1.1). Catalysed by transketolase: tktA_1 (HFMG06CAA_0201), tktA_2 (HFMG06CAA_4497).
Step 8: D-Erythrose 4-phosphate + Glycerone phosphate => Sedoheptulose 1,7-bisphosphate. Sedoheptulose 1,7-bisphosphate <=> Glycerone phosphate + D-Erythrose 4-phosphate (R01829, EC 4.1.2.13). Catalysed by fructose-bisphosphate aldolase, class II: fba.
Step 9: From the product of step 7: D-Erythrose 4-phosphate + D-Fructose 6-phosphate => Sedoheptulose 7-phosphate + D-Glyceraldehyde 3-phosphate. Reaction R08575. No gene is listed for this step.
Step 10: From the product of step 8: Sedoheptulose 1,7-bisphosphate => Sedoheptulose 7-phosphate. Reaction R01845. No gene is listed for this step.
Step 11: Sedoheptulose 7-phosphate + D-Glyceraldehyde 3-phosphate <=> D-Ribose 5-phosphate + D-Xylulose 5-phosphate (R01641, EC 2.2.1.1). Catalysed by transketolase: tktA_1, tktA_2.
Step 12: D-Ribose 5-phosphate <=> D-Ribulose 5-phosphate (R01056, EC 5.3.1.6). Catalysed by ribose 5-phosphate isomerase B: rpiB (HFMG06CAA_1046).
Step 13: From the product of step 11: D-Xylulose 5-phosphate => D-Ribulose 5-phosphate. D-Ribulose 5-phosphate <=> D-Xylulose 5-phosphate (R01529, EC 5.1.3.1). Catalysed by ribulose-phosphate 3-epimerase: rpe (HFMG06CAA_5000).
Step 14: D-Ribulose 5-phosphate => D-Ribulose 1,5-bisphosphate. Reaction R01523. No gene is listed for this step.
